# Pseudidiomarina andamanensis W-5T

Carbohydrate-active enzymes of this genome, by CAZy family (locus or protein name [GenBank protein]).
Taxonomy ID: 1940690
Lineage: cellular organisms; Bacteria; Pseudomonadati; Pseudomonadota; Gammaproteobacteria; Alteromonadales; Idiomarinaceae; Pseudidiomarina
Glycoside Hydrolases (GH) in 9 proteins; GlycosylTransferases (GT) in 21 proteins; Carbohydrate Esterases (CE) in 1 proteins; Carbohydrate-Binding Modules (CBM) in 4 proteins

GH3
  D3795_05735 [QGT95699.1]
GH23
  D3795_06220 (MltF) [QGT96814.1]
  D3795_09135 [QGT96309.1]
GH23+CBM50+CBM50+CBM50
  D3795_04840 [QGT95545.1]
GH103
  D3795_01155 (MltB) [QGT96761.1]
  D3795_01635 [QGT94953.1]
GHnc
  D3795_04990 [QGT95572.1]
  D3795_02870 [QGT95183.1]
  D3795_01150 [QGT94871.1]
GT1
  D3795_01835 [QGT94990.1]
GT2
  D3795_11390 [QGT96725.1]
  D3795_09400 [QGT96356.1]
  D3795_11455 [QGT96737.1]
  D3795_11420 [QGT96730.1]
  D3795_11165 [QGT96680.1]
  D3795_08575 [QGT96204.1]
  D3795_11500 [QGT96744.1]
GT4
  D3795_00025 [QGT94673.1]
  D3795_11505 [QGT96745.1]
  D3795_00045 [QGT94677.1]
  D3795_00020 (fragment) [QGT94672.1]
  D3795_11385 [QGT96724.1]
GT19
  D3795_02320 [QGT95076.1]
GT25
  D3795_11160 [QGT96679.1]
GT28
  D3795_10720 (MurG) [QGT96598.1]
GT30
  D3795_05450 [QGT95649.1]
GT51
  D3795_08055 [QGT96112.1]
  D3795_06755 (MrcB) [QGT96821.1]
GT119
  D3795_10715 (FtsW) [QGT96597.1]
  D3795_01160 (RodA) [QGT94872.1]
CE11
  D3795_10750 [QGT96602.1]
CBM50
  D3795_10155 [QGT96497.1]
  D3795_02535 [QGT95117.1]
  D3795_09170 [QGT96316.1]